One subsystem of Bipolaris sorokiniana Step 82 post secure gene annotations (JorgeAEP/JorgeEspejel_MasterThesis), a genome-scale metabolic model of Bipolaris sorokiniana: 20 reactions and 24 genes.

1. phosphatidylcholine 2-acylhydrolase, EC 3.1.1.4
   H2O + Phosphatidylcholine ⇌ Arachidonate + 1-Acyl-sn-glycero-3-phosphocholine  (cytosol)
   Genes: COCSADRAFT_152501 or COCSADRAFT_309890 or COCSADRAFT_121006
   Note: Included by getKEGGModelForOrganism (using HMMs)

2. rxn04854, EC 1.14.14.1, 1.14.14.-
   NADPH + Oxygen + H+ + Arachidonate ⇌ H2O + NADP+ + 14,15-EET  (cytosol)
   Genes: COCSADRAFT_90707 or COCSADRAFT_144700 or COCSADRAFT_81362 or COCSADRAFT_241315 or COCSADRAFT_170769 or COCSADRAFT_38535 or COCSADRAFT_349154 or COCSADRAFT_348415 or COCSADRAFT_27267 or COCSADRAFT_200558
   Note: Included by getKEGGModelForOrganism (using HMMs)

3. 14,15-EET hydrolase, EC 3.3.2.10
   H2O + 14,15-EET ⇌ 14,15-DHET  (cytosol)
   Genes: COCSADRAFT_37209 or COCSADRAFT_329080
   Note: Included by getKEGGModelForOrganism (using HMMs)

4. rxn04856, EC 1.14.14.1, 1.14.14.-
   NADPH + Oxygen + H+ + Arachidonate ⇌ H2O + NADP+ + 11,12-EET  (cytosol)
   Genes: COCSADRAFT_90707 or COCSADRAFT_144700 or COCSADRAFT_81362 or COCSADRAFT_241315 or COCSADRAFT_170769 or COCSADRAFT_38535 or COCSADRAFT_349154 or COCSADRAFT_348415 or COCSADRAFT_27267 or COCSADRAFT_200558 or COCSADRAFT_99931 or COCSADRAFT_37040 or COCSADRAFT_40532 or COCSADRAFT_197249
   Note: Included by getKEGGModelForOrganism (using HMMs)

5. 11,12-EET hydrolase, EC 3.3.2.10
   H2O + 11,12-EET ⇌ 11,12-DHET  (cytosol)
   Genes: COCSADRAFT_37209 or COCSADRAFT_329080
   Note: Included by getKEGGModelForOrganism (using HMMs)

6. rxn04857, EC 1.14.14.1, 1.14.14.-
   NADPH + Oxygen + H+ + Arachidonate ⇌ H2O + NADP+ + 8,9-EET  (cytosol)
   Genes: COCSADRAFT_90707 or COCSADRAFT_144700 or COCSADRAFT_81362 or COCSADRAFT_241315 or COCSADRAFT_170769 or COCSADRAFT_38535 or COCSADRAFT_349154 or COCSADRAFT_348415 or COCSADRAFT_27267 or COCSADRAFT_200558
   Note: Included by getKEGGModelForOrganism (using HMMs)

7. 8,9-EET hydrolase, EC 3.3.2.10
   H2O + 8,9-EET ⇌ 8,9-DHET  (cytosol)
   Genes: COCSADRAFT_37209 or COCSADRAFT_329080
   Note: Included by getKEGGModelForOrganism (using HMMs)

8. rxn04858, EC 1.14.14.1, 1.14.14.-
   NADPH + Oxygen + H+ + Arachidonate ⇌ H2O + NADP+ + 5,6-EET  (cytosol)
   Genes: COCSADRAFT_90707 or COCSADRAFT_144700 or COCSADRAFT_81362 or COCSADRAFT_241315 or COCSADRAFT_170769 or COCSADRAFT_38535 or COCSADRAFT_349154 or COCSADRAFT_348415 or COCSADRAFT_27267 or COCSADRAFT_200558
   Note: Included by getKEGGModelForOrganism (using HMMs)

9. 5,6-EET hydrolase, EC 3.3.2.10
   H2O + 5,6-EET ⇌ 5,6-DHET  (cytosol)
   Genes: COCSADRAFT_37209 or COCSADRAFT_329080
   Note: Included by getKEGGModelForOrganism (using HMMs)

10. rxn04860, EC 1.14.14.1
   NADPH + Oxygen + H+ + Arachidonate → H2O + NADP+ + 16(R)-HETE  (cytosol)
   Genes: COCSADRAFT_90707 or COCSADRAFT_144700 or COCSADRAFT_81362 or COCSADRAFT_241315 or COCSADRAFT_349154 or COCSADRAFT_348415 or COCSADRAFT_200558
   Note: Included by getKEGGModelForOrganism (using HMMs)

11. arachidonate:oxygen 12-oxidoreductase, EC 1.13.11.31
   Oxygen + Arachidonate ⇌ 12(S)-HPETE  (cytosol)

12. glutathione:12(S)-HPETE oxidoreductase, EC 1.11.1.12
   2 Glutathione + 12(S)-HPETE → H2O + Glutathione disulfide + 12(S)-HETE  (cytosol)
   Genes: COCSADRAFT_102605
   Note: Included by getKEGGModelForOrganism (using HMMs)

13. glutathione: 15-HPETE oxidoreductase, EC 1.11.1.12
   2 Glutathione + 15(S)-HPETE ⇌ H2O + Glutathione disulfide + (15S)-15-Hydroxy-5,8,11-cis-13-trans-eicosatetraenoate  (cytosol)
   Genes: COCSADRAFT_102605
   Note: Included by getKEGGModelForOrganism (using HMMs)

14. (7E,9E,11Z,14Z)-(5S,6S)-5,6-epoxyicosa-7,9,11,14-tetraenoate hydrolase, EC 3.3.2.6
   H2O + Leukotriene A4 ⇌ Leukotriene B4  (cytosol)
   Genes: COCSADRAFT_200756
   Note: Included by getKEGGModelForOrganism (using HMMs)

15. rxn02724, EC 1.3.1.48
   NAD+ + Leukotriene B4 → NADH + H+ + 12-Keto-leukotriene B4  (cytosol)
   Genes: COCSADRAFT_32238 or COCSADRAFT_119529 or COCSADRAFT_40733
   Note: Included by getKEGGModelForOrganism (using HMMs)

16. rxn02725, EC 1.3.1.48
   NADP+ + Leukotriene B4 → NADPH + H+ + 12-Keto-leukotriene B4  (cytosol)
   Genes: COCSADRAFT_32238 or COCSADRAFT_119529 or COCSADRAFT_40733
   Note: Included by getKEGGModelForOrganism (using HMMs)

17. rxn04848, EC 1.14.14.1
   15(S)-HPETE ⇌ 15H-11,12-EETA  (cytosol)
   Genes: COCSADRAFT_90707 or COCSADRAFT_144700 or COCSADRAFT_81362 or COCSADRAFT_241315 or COCSADRAFT_170769 or COCSADRAFT_38535 or COCSADRAFT_349154 or COCSADRAFT_348415 or COCSADRAFT_27267 or COCSADRAFT_200558
   Note: Included by getKEGGModelForOrganism (using HMMs)

18. rxn04850, EC 1.14.14.1
   H2O + 15H-11,12-EETA ⇌ 11,12,15-THETA  (cytosol)
   Genes: COCSADRAFT_90707 or COCSADRAFT_144700 or COCSADRAFT_81362 or COCSADRAFT_241315 or COCSADRAFT_170769 or COCSADRAFT_38535 or COCSADRAFT_349154 or COCSADRAFT_348415 or COCSADRAFT_27267 or COCSADRAFT_200558
   Note: Included by getKEGGModelForOrganism (using HMMs)

19. rxn04849, EC 1.14.14.1
   15(S)-HPETE ⇌ 11H-14,15-EETA  (cytosol)
   Genes: COCSADRAFT_90707 or COCSADRAFT_144700 or COCSADRAFT_81362 or COCSADRAFT_241315 or COCSADRAFT_170769 or COCSADRAFT_38535 or COCSADRAFT_349154 or COCSADRAFT_348415 or COCSADRAFT_27267 or COCSADRAFT_200558
   Note: Included by getKEGGModelForOrganism (using HMMs)

20. rxn04851, EC 1.14.14.1
   H2O + 11H-14,15-EETA ⇌ 11,14,15-THETA  (cytosol)
   Genes: COCSADRAFT_90707 or COCSADRAFT_144700 or COCSADRAFT_81362 or COCSADRAFT_241315 or COCSADRAFT_170769 or COCSADRAFT_38535 or COCSADRAFT_349154 or COCSADRAFT_348415 or COCSADRAFT_27267 or COCSADRAFT_200558
   Note: Included by getKEGGModelForOrganism (using HMMs)

Genes: COCSADRAFT_152501, COCSADRAFT_309890, COCSADRAFT_121006, COCSADRAFT_200756, COCSADRAFT_32238, COCSADRAFT_119529, COCSADRAFT_40733, COCSADRAFT_102605, COCSADRAFT_90707, COCSADRAFT_144700, COCSADRAFT_81362, COCSADRAFT_241315, COCSADRAFT_170769, COCSADRAFT_38535, COCSADRAFT_349154, COCSADRAFT_348415, COCSADRAFT_27267, COCSADRAFT_200558, COCSADRAFT_99931, COCSADRAFT_37040, COCSADRAFT_40532, COCSADRAFT_197249, COCSADRAFT_37209, COCSADRAFT_329080

Subsystem: Arachidonic acid metabolism